Metabolic network rhea_STRR6 of Streptococcus pneumoniae (strain ATCC BAA-255 / R6): one group of reactions.

- glutamate racemase: D-glutamate <=> L-glutamate [generic compartment 1]. Genes: murI
- N-acylglucosamine-6-phosphate 2-epimerase: an N-acyl-D-mannosamine 6-phosphate <=> an N-acyl-D-glucosamine 6-phosphate [generic compartment 1]. Genes: nanE1 or nanE2
- alanine racemase: D-alanine <=> L-alanine [generic compartment 1]. Genes: alaR

Group: Isomerases: racemases and epimerases (EC 5.1)
